Organism: Panicum hallii
Source: MapMan bin assignment (PLAZA 5.0)

Mannan synthase activities (15):
Pahal.2G140600, Pahal.1G069500, Pahal.4G352000, Pahal.4G077700, Pahal.4G158000, Pahal.2G457000, Pahal.6G213000, Pahal.6G042100, Pahal.9G589300, Pahal.4G265500, Pahal.1G381300, Pahal.9G256600, Pahal.6G153400, Pahal.9G367800, Pahal.3G458100

Mannan accessory protein (1):
Pahal.2G319500

Galactoglucomannan galactosyltransferase (4):
Pahal.8G202100, Pahal.8G202500, Pahal.1G376400, Pahal.8G202000

MapMan bin: Cell wall organisation > hemicellulose > heteromannan > biosynthesis
Identifier: 21.2.3.1
Parent bin: Cell wall organisation > hemicellulose > heteromannan
Child terms with annotated genes: Cell wall organisation > hemicellulose > heteromannan > biosynthesis > mannan synthase activities (15); Cell wall organisation > hemicellulose > heteromannan > biosynthesis > mannan biosynthesis accessory protein (1); Cell wall organisation > hemicellulose > heteromannan > biosynthesis > galactoglucomannan galactosyltransferase (MUCI10) (4)
